One subsystem of EMBL GEMs Jeotgalibacillus campisalis SF 57, a genome-scale metabolic model of Jeotgalibacillus campisalis SF 57: 6 reactions and 7 genes.
The model file names no subsystems; reactions are grouped by the subsystem or pathway that their identifiers have in BiGG, VMH, KEGG or MetaCyc, so a group may be only a fragment of its pathway.

reaction | equation | compartment | EC | gene rule | PMID
Acetyl CoA C acyltransferase  decanoyl CoA | Acetyl-CoA + Decanoyl CoA <-> 3-Oxododecanoyl-CoA + CoA | cytosol | 2.3.1.16 | WP_041060800.1 | -
Acetyl CoA C acyltransferase  dodecanoyl CoA | Acetyl-CoA + Dodecanoyl CoA n C120CoA <-> 3-Oxotetradecanoyl-CoA + CoA | cytosol | - | WP_041060800.1 | -
Acyl CoA dehydrogenase  2 methylbutnoyl CoA | O2 + 2 2-Methylbutanoyl-CoA -> 2 H2O + 2 Trans-2-Methylbut-2-enoyl-CoA | cytosol | 1.3.99.2 | WP_041059393.1 or WP_041060797.1 or WP_052476699.1 | -
Acyl CoA dehydrogenase  decanoyl CoA | NAD+ + Decanoyl CoA <-> Trans-Dec-2-enoyl-CoA + H+ + NADH | cytosol | 1.1.1, 1.3.99.3 | WP_041053357.1 or WP_041053359.1 | -
Acyl CoA dehydrogenase  dodecanoyl CoA | NAD+ + Dodecanoyl CoA n C120CoA <-> H+ + NADH + Trans Dodec 2 enoyl CoA | cytosol | - | WP_041053357.1 or WP_041053359.1 | -
3 hydroxyacyl CoA dehydrogenase | NAD+ + 3-Hydroxy-2-methylpropanoate -> H+ + NADH + S Methylmalonate semialdehyde | cytosol | - | WP_041060954.1 | -

Genes: WP_041060800.1, WP_041059393.1, WP_041060797.1, WP_052476699.1, WP_041053357.1, WP_041053359.1, WP_041060954.1

Subsystem: Lipids